A KEGG organism pathway
Organism: Corynebacterium casei (Prokaryotes > Bacteria > Actinomycetota > Corynebacterium)
Derived from the reference map by orthology, which does not show that the pathway is active here.

Reactions:
  Formamide => Ammonia. Formamide + H2O <=> Formate + Ammonia (R00524, EC 3.5.1.49). Catalysed by formamidase: amiF (CCASEI_00230).
  L-Asparagine => L-Aspartate. L-Asparagine + H2O <=> L-Aspartate + Ammonia (R00485, EC 3.5.1.1). Catalysed by L-asparaginase: CCASEI_05605.
  Glycine <=> L-Serine. 5,10-Methylenetetrahydrofolate + Glycine + H2O <=> Tetrahydrofolate + L-Serine (R00945, EC 2.1.2.1). Catalysed by glycine hydroxymethyltransferase: CCASEI_09590.

Compounds on the reference map, across all species:
Ammonia; Glycine; L-Aspartate; L-Serine; L-Phenylalanine; L-Tyrosine; L-Cysteine; L-Asparagine; L-Valine; Glutamate; L-Isoleucine; Formamide; Mandelonitrile; Prunasin; Hydrogen cyanide; Alanine; Linamarin; 3-Cyano-L-alanine; Acetone cyanohydrin; N-Hydroxy-L-tyrosine; (E)-2-Methylpropanal oxime; (S)-4-Hydroxymandelonitrile; (E)-4-Hydroxyphenylacetaldoxime; Dhurrin; 3-Aminopropiononitrile; gamma-Glutamyl-beta-cyanoalanine; alpha-Aminopropiononitrile; gamma-Amino-gamma-cyanobutanoate; gamma-Glutamyl-beta-aminopropiononitrile; Amygdalin; Lotaustralin; N,N-Dihydroxy-L-tyrosine; Phenylacetonitrile; (Z)-Phenylacetaldehyde oxime; (2R)-2-Hydroxy-2-methylbutanenitrile; (E)-2-Methylbutanal oxime; N-Hydroxy-L-phenylalanine; (E)-Phenylacetaldoxime; N,N-Dihydroxy-L-phenylalanine; N-Hydroxy-L-isoleucine; N,N-Dihydroxy-L-isoleucine; (Z)-2-Methylbutanal oxime; N-Hydroxy-L-valine; N,N-Dihydroxy-L-valine; (Z)-2-Methylpropanal oxime

This pathway is Cyanoamino acid metabolism - Corynebacterium casei.
KEGG pathway ccg00460
Class: Metabolism > Metabolism of other amino acids

Related pathways:
  Alanine, aspartate and glutamate metabolism; Glycine, serine and threonine metabolism; Cysteine and methionine metabolism; Valine, leucine and isoleucine biosynthesis; Tyrosine metabolism; Phenylalanine metabolism; beta-Alanine metabolism; Selenocompound metabolism; D-Amino acid metabolism; Glutathione metabolism; Nitrogen metabolism
